Glutathione metabolism in Rubneribacter badeniensis
Subsystem of 2070688.3 (emmamglass/ProbioticsAndWomensHealth), a genome-scale metabolic model of Rubneribacter badeniensis. It holds 3 reactions and 3 genes.
The model file names no subsystems; reactions are grouped by the subsystem or pathway that their identifiers have in BiGG, VMH, KEGG or MetaCyc, so a group may be only a fragment of its pathway.
Gene identifiers with a prefix, such as eyy:EGYY_16370, appear to be sequence matches in KEGG and can belong to other species.

- NADP + Isocitrate → NADPH + CO2 + 2-Oxoglutarate in the cytosol. Isocitrate Dehydrogenase (Nadp+) (EC 1.1.1.42), encoded by eyy:EGYY_16370.
- Oxidized glutathione + NADPH + H+ ⇌ NADP + 2 GSH in the cytosol. Glutathione Reductase (Nadph) (EC 1.6.4.2, 1.8.1.7), encoded by llm:llmg_2331.
- ATP + L-Glutamate + L-Cysteine → gamma-Glutamylcysteine + ADP + Phosphate + H+ in the cytosol. Gamma-Glutamylcysteine Synthetase (EC 6.3.2.2), encoded by ele:Elen_2348.